Chorismate biosynthesis in Acinetobacter apis

Class: Metabolic intermediate biosynthesis. Proteins placed by automatic annotation (unreviewed entries).

Sub-pathway: chorismate from D-erythrose 4-phosphate and phosphoenolpyruvate
Step 1 of 7: 3-deoxy-7-phosphoheptulonate synthase (EC 2.5.1.54). Genes: SAMN05444584_0465 (A0A217EDI5), SAMN05444584_1006 (A0A217EFI0)
  D-erythrose 4-phosphate + phosphoenolpyruvate + H2O = 7-phospho-2-dehydro-3-deoxy-D-arabino-heptonate + phosphate [RHEA:14717]
Step 2 of 7: 3-dehydroquinate synthase (EC 4.2.3.4). Genes: aroB (SAMN05444584_1735, A0A217EHV3)
  7-phospho-2-dehydro-3-deoxy-D-arabino-heptonate = 3-dehydroquinate + phosphate [RHEA:21968]
Step 3 of 7: 3-dehydroquinate dehydratase (EC 4.2.1.10). Genes: aroQ (SAMN05444584_0533, A0A217EDL6)
  3-dehydroquinate = 3-dehydroshikimate + H2O [RHEA:21096]
Step 4 of 7: shikimate dehydrogenase (NADP(+)) (EC 1.1.1.25). Genes: aroE (SAMN05444584_2128, A0A217EI21)
  shikimate + NADP(+) = 3-dehydroshikimate + NADPH + H(+) [RHEA:17737]
Step 5 of 7: shikimate kinase (EC 2.7.1.71). Genes: aroK (SAMN05444584_1734, A0A217EGZ7)
  shikimate + ATP = 3-phosphoshikimate + ADP + H(+) [RHEA:13121]
Step 6 of 7: 3-phosphoshikimate 1-carboxyvinyltransferase (EC 2.5.1.19). Genes: aroA (SAMN05444584_0917, A0A217EFM6)
  3-phosphoshikimate + phosphoenolpyruvate = 5-O-(1-carboxyvinyl)-3-phosphoshikimate + phosphate [RHEA:21256]
Step 7 of 7: chorismate synthase (EC 4.2.3.5). Genes: aroC (SAMN05444584_0529, A0A217EDL8)
  5-O-(1-carboxyvinyl)-3-phosphoshikimate = chorismate + phosphate [RHEA:21020]
